Folate Metabolism in Mycobacterium lepromatosis Mx1 22A
Subsystem of EMBL GEMs Mycobacterium lepromatosis Mx1 22A, a genome-scale metabolic model of Mycobacterium lepromatosis Mx1 22A. It holds 12 reactions and 8 genes.
The model file names no subsystems; reactions are grouped by the subsystem or pathway that their identifiers have in BiGG, VMH, KEGG or MetaCyc, so a group may be only a fragment of its pathway.

reaction | equation | compartment | EC | gene rule | PMID
Glycolaldehyde dehydrogenase | Glycolaldehyde + H2O + NAD+ -> Glycolate + 2 H+ + NADH | cytosol | 1.2.1.21 | - | -
Glycine Cleavage System | Glycine + NAD+ + 5,6,7,8-Tetrahydrofolate -> CO2 + 5,10-Methylenetetrahydrofolate + NADH + Ammonium | cytosol | 2.1.2.10 | WP_045843583.1 | -
Methylenetetrahydrofolate dehydrogenase (NADP) | 5,10-Methylenetetrahydrofolate + NADP+ <-> 5,10-Methenyltetrahydrofolate + NADPH | cytosol | 1.5.1.5 | WP_045842641.1 | -
Methenyltetrahydrofolate cyclohydrolase | H2O + 5,10-Methenyltetrahydrofolate <-> 10-Formyltetrahydrofolate + H+ | cytosol | 3.5.4.9 | WP_045842641.1 | -
Tetrahydrofolate aminomethyltransferase | H2O + 5,10-Methenyltetrahydrofolate -> 5-Formyltetrahydrofolate + H+ | cytosol | 2.1.2.10 | - | -
Aminomethyltransferase | 5-Formyltetrahydrofolate + H+ -> H2O + 5,10-Methenyltetrahydrofolate | cytosol | 2.1.2.10 | WP_045842757.1 | -
5 formethyltetrahydrofolate cyclo ligase | 5-Formyltetrahydrofolate + ATP -> ADP + 5,10-Methenyltetrahydrofolate + Phosphate | cytosol | 6.3.3.2 | WP_045842311.1 | -
Methylenetetrahydrofolate dehydrogenase  NAD | 5,10-Methylenetetrahydrofolate + NAD+ -> 5,10-Methenyltetrahydrofolate + NADH | cytosol | 1.5.1.15 | WP_045842641.1 | -
2-amino-4-hydroxy-6-hydroxymethyldihydropteridine diphosphokinase | ATP + 2 Amino 4 hydroxy 6 hydroxymethyl 7 8 dihydropteridine -> AMP + H+ + 2 Amino 4 hydroxy 6 hydroxymethyl 7 8 dihydropteridine diphosphate | cytosol | - | WP_045842336.1 | -
Dihydropteroate synthase | 4-Aminobenzoate + 2 Amino 4 hydroxy 6 hydroxymethyl 7 8 dihydropteridine diphosphate -> Dihydropteroate + Diphosphate | cytosol | 2.5.1.15 | WP_045842334.1 or WP_045842879.1 | -
Dihydrofolate reductase | 7,8-Dihydrofolate + NADP+ <-> NADPH + Folate | cytosol | - | - | -
Folate reductase | NADPH + Folate -> 7,8-Dihydrofolate + NADP+ | cytosol | 1.5.1.3 | WP_045843214.1 | -

Genes: WP_045842334.1, WP_045842879.1, WP_045843214.1, WP_045842757.1, WP_045842311.1, WP_045843583.1, WP_045842336.1, WP_045842641.1